XMP biosynthesis via de novo pathway in Pseudidiomarina indica

Class: Purine metabolism. Proteins placed by automatic annotation (unreviewed entries).

Sub-pathway: XMP from IMP
Step 1 of 1: IMP dehydrogenase (EC 1.1.1.205). Genes: guaB (SAMN02927930_01417, A0A1G6CW56)
  IMP + NAD(+) + H2O = XMP + NADH + H(+) [RHEA:11708]
